Organism: Natronobacterium gregoryi SP2, genome GCF_000230715.2 (Euryarchaeota); 1 of 12 orthologous groups of one pathway present.

- RlmE, 23S rRNA U2552 (ribose-2'-O)-methylase RlmE/FtsJ (COG0293; EC 2.1.1.166): NATGR_RS07250 (WP_005578870.1, 260 aa)
Not found in this genome: RlmF (COG3129), RlmH (COG1576), RlmJ (COG2961), RlmK (COG1092), RlmL (COG0116), RlmM (COG2933), RlmN (COG0820), RlhA (COG0826), RluA (COG0564), MrnC (COG1939), YhaM (COG3481)

Pathway or system: 23S rRNA modification.
